A KEGG organism pathway
Organism: Malassezia vespertilionis (Eukaryotes > Fungi > Basidiomycetes > Malasseziomycetes)
Projected from a reference pathway through KEGG orthologs, so not all of it need apply to this organism.
Only part of this genome's gene assignments is listed here.

Reactions:
- Nicotinate D-ribonucleotide <=> Deamino-NAD+. ATP + Nicotinate D-ribonucleotide <=> Diphosphate + Deamino-NAD+ (R03005, EC 2.7.7.1, 2.7.7.18). Catalysed by nicotinamide mononucleotide adenylyltransferase: MVES1_002201 (80901708); nicotinamide-nucleotide adenylyltransferase: MVES1_000256 (80899763).
- Deamino-NAD+ => NAD+. ATP + Deamino-NAD+ + L-Glutamine + H2O <=> AMP + Diphosphate + NAD+ + L-Glutamate (R00257, EC 6.3.5.1). Catalysed by NAD+ synthase (glutamine-hydrolysing): QNS1 (80900014).
- Nicotinate D-ribonucleotide <=> Nicotinate. Nicotinate D-ribonucleotide + Diphosphate + ADP + Orthophosphate <=> Nicotinate + 5-Phospho-alpha-D-ribose 1-diphosphate + ATP + H2O + H+ (R01724, EC 6.3.4.21). Catalysed by nicotinate phosphoribosyltransferase: NPT1 (80899690).
- Nicotinate D-ribonucleotide => Nicotinate D-ribonucleoside. Nicotinate D-ribonucleotide + H2O <=> Nicotinate D-ribonucleoside + Orthophosphate (R03346, EC 3.1.3.5). Catalysed by 5'-nucleotidase: MVES1_003744 (80903255).
- Deamino-NAD+ => Nicotinate D-ribonucleotide. Deamino-NAD+ + H2O <=> AMP + Nicotinate D-ribonucleotide (R03004, EC 3.6.1.22). Catalysed by NAD+ diphosphatase: NPY1 (80903313).
- NAD+ => Nicotinamide D-ribonucleotide. NAD+ + H2O <=> AMP + Nicotinamide D-ribonucleotide (R00103, EC 3.6.1.22). Catalysed by NAD+ diphosphatase: NPY1.
- Nicotinamide D-ribonucleotide <=> NAD+. ATP + Nicotinamide D-ribonucleotide <=> Diphosphate + NAD+ (R00137, EC 2.7.7.1, 2.7.7.18). Catalysed by nicotinamide mononucleotide adenylyltransferase: MVES1_002201; nicotinamide-nucleotide adenylyltransferase: MVES1_000256.
- NAD+ => NADP+. ATP + NAD+ <=> ADP + NADP+ (R00104, EC 2.7.1.23). Catalysed by NAD+ kinase: MVES1_003100 (80902607).
- NAD+ => Nicotinamide. NAD+ + Histone N6-acetyl-L-lysine + H2O <=> Nicotinamide + Histone-L-lysine + O-Acetyl-ADP-ribose + H+ (R10633, EC 2.3.1.286). Catalysed by NAD-dependent protein deacetylase SIR2: SIR2 (80900641).
- NAD+ => Nicotinamide. NAD+ + Protein N6-acetyl-L-lysine + H2O <=> Nicotinamide + Protein lysine + O-Acetyl-ADP-ribose + H+ (R10634, EC 2.3.1.286). Catalysed by NAD-dependent protein deacetylase SIR2: SIR2.
- Nicotinamide D-ribonucleotide => Nicotinamide-beta-riboside. Nicotinamide D-ribonucleotide + H2O <=> Nicotinamide-beta-riboside + Orthophosphate (R02323, EC 3.1.3.5). Catalysed by 5'-nucleotidase: MVES1_003744.

Name of this pathway: Nicotinate and nicotinamide metabolism - Malassezia vespertilionis
KEGG pathway mves00760
Class: Metabolism > Metabolism of cofactors and vitamins

Modules complete in this genome:
- NAD biosynthesis, tryptophan => quinolinate => NAD (M00912)
